One subsystem of EMBL GEMs Mycoplasma felis ATCC 23391, a genome-scale metabolic model of Mycoplasma felis ATCC 23391: 24 reactions and 4 genes.
The model file names no subsystems; reactions are grouped by the subsystem or pathway that their identifiers have in BiGG, VMH, KEGG or MetaCyc, so a group may be only a fragment of its pathway.

1. Acetaldehyde reversible transport
   Acetaldehyde [extracellular space] <-> Acetaldehyde [cytosol]
   Genes: none (spontaneous)

2. ARGtiDF
   L-Arginine [extracellular space] <-> L-Arginine [cytosol]

3. Benzoate transport (diffusion)
   Benzoate [extracellular space] <-> Benzoate [cytosol]
   Genes: none (spontaneous)

4. CO2 transporter via diffusion
   CO2 [extracellular space] <-> CO2 [cytosol]
   Genes: none (spontaneous)

5. D lactate transport via proton symport
   H+ [extracellular space] + D-Lactate [extracellular space] <-> H+ [cytosol] + D-Lactate [cytosol]

6. Ethanolamine transport via diffusion  extracellular
   Ethanolamine [extracellular space] <-> Ethanolamine [cytosol]

7. Glyceraldehyde facilitated diffusion
   D-Glyceraldehyde [extracellular space] <-> D-Glyceraldehyde [cytosol]
   Genes: WP_036430598.1

8. Glycerol transport via channel
   Glycerol [cytosol] <-> Glycerol [extracellular space]
   Genes: WP_036430598.1

9. Guanine transport
   Guanine [extracellular space] <-> Guanine [cytosol]

10. H2O transport via diffusion
   H2O [extracellular space] <-> H2O [cytosol]
   Genes: none (spontaneous)

11. H2St
   Hydrogen sulfide [extracellular space] <-> Hydrogen sulfide [cytosol]
   Genes: none (spontaneous)

12. Indole transport via proton symport, reversible
   H+ [extracellular space] + Indole [extracellular space] <-> H+ [cytosol] + Indole [cytosol]

13. Potassium reversible transport  via proton symport
   H+ [extracellular space] + Potassium [extracellular space] -> H+ [cytosol] + Potassium [cytosol]
   Genes: WP_036430635.1 or (WP_036430635.1 and WP_036430637.1)

14. LYStiDF
   L-Lysine [extracellular space] <-> L-Lysine [cytosol]

15. Nicotinic acid transport
   Nicotinate [extracellular space] -> Nicotinate [cytosol]

16. Sodium proton antiporter (H:NA is 1.5)
   2 Sodium [cytosol] + 3 H+ [extracellular space] -> 3 H+ [cytosol] + 2 Sodium [extracellular space]

17. Ammonia reversible transport
   Ammonium [extracellular space] <-> Ammonium [cytosol]
   Genes: none (spontaneous)

18. NMN permease
   NMN [extracellular space] -> NMN [cytosol]

19. O2 transport  diffusion
   O2 [extracellular space] <-> O2 [cytosol]
   Genes: none (spontaneous)

20. L proline reversible transport via proton symport
   H+ [extracellular space] + L-Proline [extracellular space] <-> H+ [cytosol] + L-Proline [cytosol]

21. Putrescine/ornithine antiporter
   Ornithine [cytosol] + Putrescine [extracellular space] <-> Putrescine [cytosol] + Ornithine [extracellular space]
   Genes: WP_036430074.1

22. SO4t4 2
   2 Sodium [extracellular space] + Sulfate [extracellular space] -> 2 Sodium [cytosol] + Sulfate [cytosol]

23. Thiamine transport in via proton symport
   H+ [extracellular space] + Thiamin [extracellular space] -> H+ [cytosol] + Thiamin [cytosol]

24. Urea transport via facilitate diffusion
   Urea [extracellular space] <-> Urea [cytosol]
   Genes: WP_036430598.1

Genes: WP_036430598.1, WP_036430635.1, WP_036430637.1, WP_036430074.1

Subsystem: Transport, extracellular